Organism: Helianthus annuus
Source: MapMan bin assignment (PLAZA 5.0)

Genes assigned to this bin (2):
- HanXRQChr08g0220481
- HanXRQChr12g0370041

MapMan bin: Protein homeostasis > ubiquitin-proteasome system > ubiquitin-fold protein conjugation > ubiquitin conjugation (ubiquitylation) > polyubiquitination > Ubc13-Uev1 conjugating E2 complex > component Ubc13
Identifier: 19.2.2.1.5.1.1
Parent bin: Protein homeostasis > ubiquitin-proteasome system > ubiquitin-fold protein conjugation > ubiquitin conjugation (ubiquitylation) > polyubiquitination > Ubc13-Uev1 conjugating E2 complex
